One subsystem of EMBL GEMs Gracilibacillus ureilyticus CGMCC 1 7727, a genome-scale metabolic model of Gracilibacillus ureilyticus CGMCC 1 7727: 3 reactions and 5 genes.
The model file names no subsystems; reactions are grouped by the subsystem or pathway that their identifiers have in BiGG, VMH, KEGG or MetaCyc, so a group may be only a fragment of its pathway.

reaction | equation | compartment | EC | gene rule | PMID
Alcohol dehydrogenase  glycerol  NADP | D-Glyceraldehyde + H+ + NADPH -> Glycerol + NADP+ | cytosol | 1.1.1.72 | WP_089738457.1 or WP_089741526.1 | -
Dihydroxyacetone kinase | ATP + Dihydroxyacetone -> ADP + Dihydroxyacetone phosphate + H+ | cytosol | 2.7.1.29 | WP_089740157.1 or WP_089741038.1 | -
D-Glyceraldehyde dehydrogenase | D-Glyceraldehyde + H2O + NAD+ -> (R)-Glycerate + 2 H+ + NADH | cytosol | 1.2.1.3 | WP_089743135.1 | -

Genes: WP_089738457.1, WP_089741526.1, WP_089740157.1, WP_089741038.1, WP_089743135.1

Subsystem: Glycerolipid metabolism